Organism: Trichococcus pasteurii. Proteins placed by automatic annotation (unreviewed entries).

Sub-pathway: GMP from XMP (L-Gln route)
Step 1 of 1: GMP synthase (glutamine-hydrolyzing) (EC 6.3.5.2). Genes: guaA (TPAS_1310, A0A1W1IFT5)
  XMP + L-glutamine + ATP + H2O = GMP + L-glutamate + AMP + diphosphate + 2 H(+) [RHEA:11680]

Pathway: GMP biosynthesis (purine metabolism) in Trichococcus pasteurii.
